A KEGG organism pathway
Organism: Shewanella psychropiezotolerans (Prokaryotes > Bacteria > other Gammaproteobacteria > Shewanella)
Projected from a reference pathway through KEGG orthologs, so not all of it need apply to this organism.
Only part of this genome's gene assignments is listed here.

Reaction sequence 1
1. Starch => D-Glucose 1-phosphate. Starch + Orthophosphate <=> Amylose + D-Glucose 1-phosphate (R02111, EC 2.4.1.1). Catalysed by glycogen phosphorylase: FM037_21025.
2. D-Glucose 1-phosphate <=> D-Glucose 6-phosphate (R08639, EC 5.4.2.2). Catalysed by phosphoglucomutase: FM037_13110.

Further reactions
- D-Glucose 1-phosphate => ADP-glucose. ATP + D-Glucose 1-phosphate <=> Diphosphate + ADP-glucose (R00948, EC 2.7.7.27). Catalysed by glucose-1-phosphate adenylyltransferase: glgC (FM037_21020).
- Starch => Maltodextrin. Starch + n H2O <=> (n+1) Maltodextrin (R11261, EC 3.2.1.68). Catalysed by isoamylase: glgX (FM037_21030).
- D-Glucose 1-phosphate => UDP-glucose. UTP + D-Glucose 1-phosphate <=> Diphosphate + UDP-glucose (R00289, EC 2.7.7.9). Catalysed by UTP--glucose-1-phosphate uridylyltransferase: galU (FM037_10060).
- D-Glucose 6-phosphate <=> D-Fructose 6-phosphate (R00771, EC 5.3.1.9). Catalysed by glucose-6-phosphate isomerase: FM037_21460.
- Starch => D-Glucose. Starch + H2O <=> D-Glucose + Starch (R01790, EC 3.2.1.3). Catalysed by glucoamylase: FM037_12555.
- Maltose => D-Glucose. Maltose + H2O <=> 2 D-Glucose (R00028, EC 3.2.1.20). Catalysed by alpha-glucosidase: FM037_12595, FM037_12750.
- Dextrin => D-Glucose. Dextrin + H2O <=> D-Glucose + Dextrin (R01791, EC 3.2.1.3). Catalysed by glucoamylase: FM037_12555.
- Sucrose => D-Glucose + D-Fructose. Sucrose + H2O <=> D-Fructose + D-Glucose (R00801, EC 3.2.1.20). Catalysed by alpha-glucosidase: FM037_12595, FM037_12750.
- D-Fructose => D-Fructose 6-phosphate. ATP + D-Fructose <=> ADP + D-Fructose 6-phosphate (R00760, EC 2.7.1.4). Catalysed by fructokinase: FM037_10170.

The pathway described above: Starch and sucrose metabolism - Shewanella psychropiezotolerans
KEGG pathway spsh00500
Class: Metabolism > Carbohydrate metabolism
